# Bacterial secretion system - Vibrio qinghaiensis
KEGG pathway vqi03070
Organism: Vibrio qinghaiensis (Prokaryotes > Bacteria > other Gammaproteobacteria > Vibrio)
Genes are placed on KEGG's reference pathway by orthology. The organism may not use every step.
Class: Environmental Information Processing > Membrane transport

## Genes
- CCZ37_05485: hypothetical protein [K12340]
- CCZ37_10670: outer membrane channel protein TolC [K12340]
- CCZ37_17695: TolC family protein [K12340]
- CCZ37_07305: secretin [K03219]
- CCZ37_07370: type III secretion protein [K03230]
- CCZ37_07300: type III secretion system ATPase [K03224; EC 7.4.2.8]
- gspD (CCZ37_00375): type II secretion system protein GspD [K02453]
- gspC (CCZ37_00370): type II secretion system protein GspC [K02452]
- gspF (CCZ37_00385): type II secretion system protein GspF [K02455]
- gspG (CCZ37_00390): type II secretion system protein GspG [K02456]
- gspH (CCZ37_00395): type II secretion system protein GspH [K02457]
- gspI (CCZ37_00400): type II secretion system protein GspI [K02458]
- gspJ (CCZ37_00405): type II secretion system protein GspJ [K02459]
- CCZ37_00410: general secretion pathway protein GspK [K02460]
- gspL (CCZ37_00415): type II secretion system protein GspL [K02461]
- CCZ37_00420: general secretion pathway protein GspM [K02462]
- gspE (CCZ37_00380): type II secretion system protein GspE [K02454; EC 7.4.2.8]
- secD (CCZ37_03275): protein translocase subunit SecD [K03072]
- secD (CCZ37_17630): protein translocase subunit SecD [K03072]
- secF (CCZ37_03280): protein translocase subunit SecF [K03074]
- secF (CCZ37_17625): protein translocase subunit SecF [K03074]
- CCZ37_01015: preprotein translocase subunit SecE [K03073]
- CCZ37_02795: preprotein translocase subunit SecG [K03075]
- CCZ37_11375: preprotein translocase subunit SecY [K03076]
- CCZ37_03270: preprotein translocase subunit YajC [K03210]
- CCZ37_13300: membrane protein insertase YidC [K03217]
- CCZ37_10470: preprotein translocase subunit SecA [K03070; EC 7.4.2.8]
- CCZ37_00740: signal recognition particle-docking protein FtsY [K03110]
- CCZ37_11790: protein-export chaperone SecB [K03071]
- CCZ37_02360: signal recognition particle protein [K03106; EC 3.6.5.4]
- CCZ37_13005: twin-arginine translocase subunit TatA [K03116]
- tatB (CCZ37_13000): twin-arginine translocase subunit TatB [K03117]
- tatC (CCZ37_12995): twin-arginine translocase subunit TatC [K03118]
- CCZ37_02035: type IV secretion protein Rhs [K11904]
- CCZ37_13810: type VI secretion protein VgrG [K11904]
- CCZ37_18535: type IV secretion protein Rhs [K11904]
- CCZ37_02030: type VI secretion system tube protein Hcp [K11903]
- CCZ37_18540: type VI secretion system tube protein Hcp [K11903]
- CCZ37_13765: type VI secretion system lipoprotein TssJ [K11906]
- CCZ37_13800: type VI secretion protein IcmF [K11891]
- CCZ37_13775: type IV secretion protein DotU [K11892]
- clpV (CCZ37_13780): ClpV1 family T6SS ATPase [K11907]
